A KEGG organism pathway
Organism: Nitratireductor thuwali (Prokaryotes > Bacteria > Alphaproteobacteria > Nitratireductor)
Projected from a reference pathway through KEGG orthologs, so not all of it need apply to this organism.

[Reaction sequence 1]
1. Uracil <=> 5,6-Dihydrouracil. 5,6-Dihydrouracil + NAD+ <=> Uracil + NADH + H+ (R00977, EC 1.3.1.1). Catalysed by dihydropyrimidine dehydrogenase (NAD+) subunit PreT: preT (NTH_00656); dihydropyrimidine dehydrogenase (NAD+) subunit PreA: preA (NTH_00655).
2. 5,6-Dihydrouracil <=> 3-Ureidopropionate. 5,6-Dihydrouracil + H2O <=> 3-Ureidopropionate (R02269, EC 3.5.2.2). Catalysed by dihydropyrimidinase: dht (NTH_00633).
3. 3-Ureidopropionate <=> beta-Alanine. 3-Ureidopropionate + H2O <=> beta-Alanine + CO2 + Ammonia (R00905, EC 3.5.1.6). Catalysed by beta-ureidopropionase / N-carbamoyl-L-amino-acid hydrolase: amaB_1 (NTH_00632), amaB_2 (NTH_01805), hyuC (NTH_03842).
4. New starting compound: Thymine => (R)-5,6-Dihydrothymine. (R)-5,6-Dihydrothymine + NAD+ <=> Thymine + NADH + H+ (R11026, EC 1.3.1.1). Catalysed by dihydropyrimidine dehydrogenase (NAD+) subunit PreT: preT; dihydropyrimidine dehydrogenase (NAD+) subunit PreA: preA.
5. (R)-5,6-Dihydrothymine => (R)-3-Ureidoisobutyrate. (R)-5,6-Dihydrothymine + H2O <=> (R)-3-Ureidoisobutyrate (R03055, EC 3.5.2.2). Catalysed by dihydropyrimidinase: dht.
6. (R)-3-Ureidoisobutyrate => (R)-3-Amino-2-methylpropanoate. (R)-3-Ureidoisobutyrate + H2O <=> (R)-3-Amino-2-methylpropanoate + CO2 + Ammonia (R04666, EC 3.5.1.6). Catalysed by beta-ureidopropionase / N-carbamoyl-L-amino-acid hydrolase: amaB_1, amaB_2, hyuC.

[Further reactions]
Propenoyl-CoA <=> 3-Hydroxypropionyl-CoA. 3-Hydroxypropionyl-CoA <=> Propenoyl-CoA + H2O (R03045, EC 4.2.1.17). Catalysed by enoyl-CoA hydratase: echA8_1 (NTH_02193); 3-hydroxyacyl-CoA dehydrogenase / enoyl-CoA hydratase / 3-hydroxybutyryl-CoA epimerase: fadJ_1 (NTH_00510), fadJ_2 (NTH_02534).
3-Oxopropanoate => Acetyl-CoA. 3-Oxopropanoate + CoA + NAD+ <=> Acetyl-CoA + CO2 + NADH + H+ (R00705, EC 1.2.1.18, 1.2.1.27). Catalysed by malonate-semialdehyde dehydrogenase (acetylating) / methylmalonate-semialdehyde dehydrogenase: bauC (NTH_01827).
3-Oxopropanoate => Acetyl-CoA. 3-Oxopropanoate + CoA + NADP+ <=> Acetyl-CoA + CO2 + NADPH + H+ (R00706, EC 1.2.1.18). Catalysed by malonate-semialdehyde dehydrogenase (acetylating) / methylmalonate-semialdehyde dehydrogenase: bauC.
3-Oxopropanoate <=> beta-Alanine. L-Alanine + 3-Oxopropanoate <=> Pyruvate + beta-Alanine (R00907, EC 2.6.1.18). Catalysed by beta-alanine--pyruvate transaminase: bauA_2 (NTH_00630).
beta-Alanine => Pantothenate. ATP + (R)-Pantoate + beta-Alanine <=> AMP + Diphosphate + Pantothenate (R02473, EC 6.3.2.1). Catalysed by pantoate--beta-alanine ligase: panC (NTH_02938).
3-Aminopropanal => beta-Alanine. 3-Aminopropanal + NAD+ + H2O <=> beta-Alanine + NADH + H+ (R00904, EC 1.2.1.3). Catalysed by aldehyde dehydrogenase (NAD+): betB_1 (NTH_02896), aldB (NTH_04160).
4-Aminobutyraldehyde => 4-Aminobutanoate. 4-Aminobutyraldehyde + NAD+ + H2O <=> 4-Aminobutanoate + NADH + H+ (R02549, EC 1.2.1.3). Catalysed by aldehyde dehydrogenase (NAD+): betB_1, aldB.

This pathway is beta-Alanine metabolism - Nitratireductor thuwali.
KEGG pathway ntu00410
Class: Metabolism > Metabolism of other amino acids

[Modules complete in this genome]
Pyrimidine degradation, uracil => beta-alanine, thymine => 3-aminoisobutanoate (M00046)
